L-isoleucine biosynthesis in Fusobacterium equinum

Class: Amino-acid biosynthesis. Proteins placed by automatic annotation (unreviewed entries).

Other members. Genes: HMPREF3206_01311 (A0A133NAV3)
